Organism: Dictyostelium discoideum

Inferred computationally, by protein orthology, from the curated human pathway; names of forms and residue numbers follow that pathway's proteins.

Steps:

Reaction 1: TMEM16F exposes PS, PE on platelets
Equation: APLs [cytoplasmic side of plasma membrane] => APLs [external side of plasma membrane]
Enzyme or catalyst: ANO6:ANO6:Ca2+ [plasma membrane], phospholipid scramblase activity
Where:
  APLs = any of PE, PS
  PE = phosphatidylethanolamine zwitterion
  PS = 3-sn-phosphatidyl-L-serine
  ANO6:ANO6:Ca2+ = complex of 2 Ca2+, 2 Homologues of ANO6
  Homologues of ANO6 = any of ANO6 (DDB_G0293626), ANO6 (DDB_G0267752)
PMID: 31015464, 30622179, 23748496, 37106071, 30679690, 31291589, 36098799, 38492852, 27810927, 23530199, 26417084, 12814644, 23021219, 21107324, 26481309, 37573365, 35978550, 30785399, 26606969

Participating genes (2): DDB_G0267752, DDB_G0293626

Pathway: Amplification and propagation of coagulation cascade
Reactome R-DDI-9769743

Parent pathway: Coagulation pathway

PMID: 12814644, 16673264, 19691581, 14697207, 30046749, 36098799, 30906986, 29332224, 32682574, 11434702, 30919939, 26513704